A KEGG organism pathway
Organism: Erysipelothrix larvae (Prokaryotes > Bacteria > other Bacillota > Erysipelothrix)
Projected from a reference pathway through KEGG orthologs, so not all of it need apply to this organism.

[Reaction sequence 1]
1. Pyruvate + Thiamin diphosphate => 2-(alpha-Hydroxyethyl)thiamine diphosphate. Pyruvate + Thiamin diphosphate <=> 2-(alpha-Hydroxyethyl)thiamine diphosphate + CO2 (R00014, EC 1.2.4.1). Catalysed by pyruvate dehydrogenase E1 component subunit alpha: AOC36_03885, AOC36_03635; pyruvate dehydrogenase E1 component subunit beta: AOC36_03890, AOC36_03640.
2. 2-(alpha-Hydroxyethyl)thiamine diphosphate + Enzyme N6-(lipoyl)lysine <=> [Dihydrolipoyllysine-residue acetyltransferase] S-acetyldihydrolipoyllysine + Thiamin diphosphate (R03270, EC 1.2.4.1). Catalysed by pyruvate dehydrogenase E1 component subunit alpha: AOC36_03885, AOC36_03635; pyruvate dehydrogenase E1 component subunit beta: AOC36_03890, AOC36_03640.
3. [Dihydrolipoyllysine-residue acetyltransferase] S-acetyldihydrolipoyllysine <=> Acetyl-CoA + Enzyme N6-(dihydrolipoyl)lysine. Acetyl-CoA + Enzyme N6-(dihydrolipoyl)lysine <=> CoA + [Dihydrolipoyllysine-residue acetyltransferase] S-acetyldihydrolipoyllysine (R02569, EC 2.3.1.12). Catalysed by pyruvate dehydrogenase E2 component (dihydrolipoyllysine-residue acetyltransferase): AOC36_03645, AOC36_03895.
  Alternative to steps 1-3: Pyruvate => Acetyl-CoA. Pyruvate + CoA + NAD+ <=> Acetyl-CoA + CO2 + NADH + H+ (R00209, EC 1.2.1.104). Catalysed by pyruvate dehydrogenase E1 component subunit alpha: AOC36_03885, AOC36_03635; pyruvate dehydrogenase E1 component subunit beta: AOC36_03890, AOC36_03640; dihydrolipoyl dehydrogenase: AOC36_03650, AOC36_03900; pyruvate dehydrogenase E2 component (dihydrolipoyllysine-residue acetyltransferase): AOC36_03645, AOC36_03895.
4. Enzyme N6-(dihydrolipoyl)lysine <=> Enzyme N6-(lipoyl)lysine. Enzyme N6-(dihydrolipoyl)lysine + NAD+ <=> Enzyme N6-(lipoyl)lysine + NADH + H+ (R07618, EC 1.8.1.4). Catalysed by dihydrolipoyl dehydrogenase: AOC36_03650, AOC36_03900.

[Further reactions]
  Fumarate <=> (S)-Malate. (S)-Malate <=> Fumarate + H2O (R01082, EC 4.2.1.2). Catalysed by fumarate hydratase, class II: AOC36_08125.
  Oxaloacetate => Phosphoenolpyruvate. ATP + Oxaloacetate <=> ADP + Phosphoenolpyruvate + CO2 (R00341, EC 4.1.1.49). Catalysed by phosphoenolpyruvate carboxykinase (ATP): AOC36_09155.

This pathway is Citrate cycle (TCA cycle) - Erysipelothrix larvae.
KEGG pathway erl00020
Class: Metabolism > Carbohydrate metabolism

[Modules complete in this genome]
  Pyruvate oxidation, pyruvate => acetyl-CoA (M00307)
